Phytohormone action > strigolactone > biosynthesis > monooxygenase (MAX1)
Oryza sativa Kitaake, MapMan bin assignment (PLAZA 5.0)

Identifier: 11.9.1.4
Parent bin: Phytohormone action > strigolactone > biosynthesis

Genes assigned to this bin (5):
- OsKitaake06g189200
- OsKitaake01g293200
- OsKitaake01g293100
- OsKitaake01g292966
- OsKitaake02g093700
